Glycerophospholipid metabolism in Thermoactinomyces intermedius

Class: Membrane lipid metabolism. Proteins placed by automatic annotation (unreviewed entries).

Member: glycerol-3-phosphate dehydrogenase [NAD(P)(+)] (EC 1.1.1.94); glycerol-3-phosphate dehydrogenase (NAD(+)) (EC 1.1.1.8). Genes: gpsA (I8U20_08445, A0A8I1ADI7)
  sn-glycerol 3-phosphate + NAD(+) = dihydroxyacetone phosphate + NADH + H(+) [RHEA:11092]
  sn-glycerol 3-phosphate + NADP(+) = dihydroxyacetone phosphate + NADPH + H(+) [RHEA:11096]
Member: heptaprenylglyceryl phosphate synthase (EC 2.5.1.n9). Genes: pcrB (I8U20_07900, A0A8I1ACD9)
  sn-glycerol 1-phosphate + all-trans-heptaprenyl diphosphate = 3-heptaprenyl-sn-glycero-1-phosphate + diphosphate [RHEA:33495]
